Naphthalene degradation - Massilia varians
KEGG pathway mvar00626
Organism: Massilia varians (Prokaryotes > Bacteria > Betaproteobacteria > Massilia)
Projected from a reference pathway through KEGG orthologs, so not all of it need apply to this organism.
Class: Metabolism > Xenobiotics biodegradation and metabolism

## Reactions
* 1-Hydroxymethylnaphthalene => 1-Naphthaldehyde. 1-Hydroxymethylnaphthalene + NAD+ <=> 1-Naphthaldehyde + NADH + H+ (R06917, EC 1.1.1.1). Catalysed by S-(hydroxymethyl)glutathione dehydrogenase / alcohol dehydrogenase: adhI (MasN3_11110), MasN3_42200; alcohol dehydrogenase, propanol-preferring: MasN3_30880.
* (2-Naphthyl)methanol => 2-Naphthaldehyde. (2-Naphthyl)methanol + NAD+ <=> 2-Naphthaldehyde + NADH + H+ (R06927, EC 1.1.1.1). Catalysed by S-(hydroxymethyl)glutathione dehydrogenase / alcohol dehydrogenase: adhI, MasN3_42200; alcohol dehydrogenase, propanol-preferring: MasN3_30880.
